CDP-diacylglycerol biosynthesis II in Corynebacterium pseudopelargi
Subsystem of Corynebacterium-Pseudopelargi (paromita98/RECONSTRUCTION-OF-GENOME-SCALE-METABOLIC-MODEL), a genome-scale metabolic model of Corynebacterium pseudopelargi. It holds 17 reactions and 2 genes.

1. sn-Glycerol-3-phosphate:NAD+ 2-oxidoreductase, EC 1.1.1.8
   H+ + NADH + Glycerone-phosphate -> NAD + Glycerol-3-phosphate  (cytosol)
   Genes: NZ_CP033898_1_1362194_1361199
   KEGG R00842; MetaNetX MNXR99876

2. sn-Glycerol-3-phosphate:NADP+ 2-oxidoreductase, EC 1.1.1.94
   H+ + NADPH + Glycerone-phosphate -> NADP + Glycerol-3-phosphate  (cytosol)
   Genes: NZ_CP033898_1_1362194_1361199
   KEGG R00844; MetaNetX MNXR99877

3. CTP:phosphatidate cytidyltransferase, EC 2.7.7.41
   CTP + 1,2-diacyl-sn-glycerol 3-phosphate <-> PPi + H+ + CDP-diacylglycerol  (cytosol)
   Genes: NZ_CP033898_1_921803_922648
   KEGG R01799; MetaNetX MNXR107177

4. CDP-diacylglycerol synthetase (n-C12:0), EC 2.7.7.41
   CTP + 1,2-didodecanoyl-sn-glycerol 3-phosphate -> PPi + H+ + CDP-1,2-didodecanoylglycerol  (cytosol)
   Genes: NZ_CP033898_1_921803_922648

5. CDP-diacylglycerol synthetase (n-C14:0), EC 2.7.7.41
   CTP + 1,2-ditetradecanoyl-sn-glycerol 3-phosphate -> PPi + H+ + CDP-1,2-ditetradecanoylglycerol  (cytosol)
   Genes: NZ_CP033898_1_921803_922648

6. CDP-diacylglycerol synthetase (n-C14:1), EC 2.7.7.41
   CTP + 1,2-ditetradec-7-enoyl-sn-glycerol 3-phosphate -> PPi + H+ + CDP-1,2-ditetradec-7-enoylglycerol  (cytosol)
   Genes: NZ_CP033898_1_921803_922648

7. CDP-diacylglycerol synthetase (n-C16:0), EC 2.7.7.41
   CTP + 1,2-dihexadecanoyl-sn-glycerol 3-phosphate -> PPi + H+ + CDP-1,2-dihexadecanoylglycerol  (cytosol)
   Genes: NZ_CP033898_1_921803_922648

8. CDP-diacylglycerol synthetase (n-C16:1), EC 2.7.7.41
   CTP + 1,2-dihexadec-9-enoyl-sn-glycerol 3-phosphate -> PPi + H+ + CDP-1,2-dihexadec-9-enoylglycerol  (cytosol)
   Genes: NZ_CP033898_1_921803_922648

9. CDP-diacylglycerol synthetase (n-C18:0), EC 2.7.7.41
   CTP + 1,2-dioctadecanoyl-sn-glycerol 3-phosphate -> PPi + H+ + CDP-1,2-dioctadecanoylglycerol  (cytosol)
   Genes: NZ_CP033898_1_921803_922648

10. CDP-diacylglycerol synthetase (n-C18:1), EC 2.7.7.41
   CTP + 1,2-dioctadec-11-enoyl-sn-glycerol 3-phosphate -> PPi + H+ + CDP-1,2-dioctadec-11-enoylglycerol  (cytosol)
   Genes: NZ_CP033898_1_921803_922648

11. isoheptadecanoyl-phosphatidate cytidylyltransferase, EC 2.7.7.41
   CTP + 1,2-diisoheptadecanoyl-sn-glycerol 3-phosphate <-> PPi + H+ + CDP-1,2-diisoheptadecanoylglycerol  (cytosol)
   Genes: NZ_CP033898_1_921803_922648

12. anteisoheptadecanoyl-phosphatidate cytidylyltransferase, EC 2.7.7.41
   CTP + 1,2-dianteisoheptadecanoyl-sn-glycerol 3-phosphate <-> PPi + H+ + CDP-1,2-dianteisoheptadecanoylglycerol  (cytosol)
   Genes: NZ_CP033898_1_921803_922648

13. isotetradecanoyl-phosphatidate cytidylyltransferase, EC 2.7.7.41
   CTP + 1,2-diisotetradecanoyl-sn-glycerol 3-phosphate <-> PPi + H+ + CDP-1,2-diisotetradecanoylglycerol  (cytosol)
   Genes: NZ_CP033898_1_921803_922648

14. isopentadecanoyl-phosphatidate cytidylyltransferase, EC 2.7.7.41
   CTP + 1,2-diisopentadecanoyl-sn-glycerol 3-phosphate <-> PPi + H+ + CDP-1,2-diisopentadecanoylglycerol  (cytosol)
   Genes: NZ_CP033898_1_921803_922648

15. anteisopentadecanoyl-phosphatidate cytidylyltransferase, EC 2.7.7.41
   CTP + 1,2-dianteisopentadecanoyl-sn-glycerol 3-phosphate <-> PPi + H+ + CDP-1,2-dianteisopentadecanoylglycerol  (cytosol)
   Genes: NZ_CP033898_1_921803_922648

16. isohexadecanoyl-phosphatidate cytidylyltransferase, EC 2.7.7.41
   CTP + 1,2-diisohexadecanoyl-sn-glycerol 3-phosphate <-> PPi + H+ + CDP-1,2-diisohexadecanoylglycerol  (cytosol)
   Genes: NZ_CP033898_1_921803_922648

17. CDP-2-O-(3'-hydroxy)geranyl-3-O-geranyl-sn-glycerol synthase, EC 2.7.7.41
   CTP + 2-O-(3’-hydroxy)geranyl-3-O-geranyl-sn-glycerol -> PPi + CDP-2-O-(3’-hydroxy)geranyl-3-O-geranyl-sn-glycerol  (cytosol)
   Genes: NZ_CP033898_1_921803_922648

Genes: NZ_CP033898_1_1362194_1361199, NZ_CP033898_1_921803_922648